One subsystem of EMBL GEMs Mycobacterium flavescens M6, a genome-scale metabolic model of Mycobacterium flavescens M6: 6 reactions.
The model file names no subsystems; reactions are grouped by the subsystem or pathway that their identifiers have in BiGG, VMH, KEGG or MetaCyc, so a group may be only a fragment of its pathway.

reaction | equation | compartment | EC | gene rule | PMID
3-methylbutanoic acid transport via diffusion (extracellular to periplasm) | 3-Methylbutanoic acid [extracellular space] ⇌ 3-Methylbutanoic acid [periplasm] | several | - | - | -
4-Hydroxybenzoate transport (extracellular) | 4-Hydroxybenzoate [extracellular space] ⇌ 4-Hydroxybenzoate [periplasm] | several | - | - | -
CHOLS LPAREN ex RPAREN | Choline sulfate [extracellular space] ⇌ Choline sulfate [periplasm] | several | - | - | -
4-hydroxyphenylacetate transport via diffusion (extracellular to periplasm) | 4-Hydroxyphenylacetate [extracellular space] ⇌ 4-Hydroxyphenylacetate [periplasm] | several | - | - | -
Protoheme transport irreversible out via diffusion (periplasm to extracellular) | Protoheme [periplasm] → Protoheme [extracellular space] | several | - | - | -
Vanillate transport via diffusion  extracellular to periplasm | Vanillate [extracellular space] ⇌ Vanillate [periplasm] | several | - | - | -

Subsystem: Transport, Outer Membrane